Molybdopterin biosynthesis in Pseudarcicella hirudinis

Class: Cofactor biosynthesis. Proteins placed by automatic annotation (unreviewed entries).

Member: molybdopterin adenylyltransferase (EC 2.7.7.75). Genes: SAMN04515674_11882 (A0A1I5YF31)
  molybdopterin + ATP + H(+) = adenylyl-molybdopterin + diphosphate [RHEA:31331]
Member: molybdopterin molybdotransferase (EC 2.10.1.1). Genes: SAMN04515674_102169 (A0A1I5NYB6)
  adenylyl-molybdopterin + molybdate = Mo-molybdopterin + AMP + H(+) [RHEA:35047]
Member: cyclic pyranopterin monophosphate synthase (EC 4.6.1.17). Genes: SAMN04515674_102168 (A0A1I5NXS8)
  (8S)-3',8-cyclo-7,8-dihydroguanosine 5'-triphosphate = cyclic pyranopterin phosphate + diphosphate [RHEA:49580]
Other members. Genes: SAMN04515674_11062 (A0A1I5VVI2)
